Gluconeogenesis in Marichromatium purpuratum 984

Genome GCF_000224005.2 (Gammaproteobacteria); 4 of 6 orthologous groups present.

- PpsA, Phosphoenolpyruvate synthase/pyruvate phosphate dikinase (COG0574; EC 2.7.9.1;EC 2.7.9.2): MARPU_RS06445 (WP_005220995.1, 791 aa), MARPU_RS10260 (WP_005224309.1, 922 aa)
- PckA, Phosphoenolpyruvate carboxykinase, ATP-dependent (COG1866; EC 4.1.1.49): MARPU_RS14375 (WP_005224052.1, 534 aa)
- Fbp, Fructose-1,6-bisphosphatase (COG0158; EC 3.1.3.11): MARPU_RS02185 (WP_005222434.1, 338 aa)
- SuhB, Archaeal fructose-1,6-bisphosphatase (COG0483; EC 3.1.3.11): MARPU_RS10105 (WP_005224279.1, 270 aa), MARPU_RS13425 (WP_005221326.1, 265 aa)
Not found in this genome: PckG (COG1274), FbpC (COG3855)
